Biotin biosynthesis in Zhihengliuella halotolerans

Class: Cofactor biosynthesis. Proteins placed by automatic annotation (unreviewed entries).

Sub-pathway: 7,8-diaminononanoate from 8-amino-7-oxononanoate (SAM route)
Step 1 of 1: adenosylmethionine--8-amino-7-oxononanoate transaminase (EC 2.6.1.62). Genes: bioA (EV380_3121, A0A4Q8AGJ6)
  (8S)-8-amino-7-oxononanoate + S-adenosyl-L-methionine = S-adenosyl-4-methylsulfanyl-2-oxobutanoate + (7R,8S)-7,8-diammoniononanoate [RHEA:16861]

Sub-pathway: biotin from 7,8-diaminononanoate
Step 1 of 2: dethiobiotin synthase (EC 6.3.3.3). Genes: bioD (EV380_3124, A0A4Q8AI75)
  (7R,8S)-7,8-diammoniononanoate + CO2 + ATP = (4R,5S)-dethiobiotin + ADP + phosphate + 3 H(+) [RHEA:15805]
Step 2 of 2: biotin synthase (EC 2.8.1.6). Genes: bioB (EV380_3120, A0A4Q8AID5)
  (4R,5S)-dethiobiotin + (sulfur carrier)-SH + 2 reduced [2Fe-2S]-[ferredoxin] + 2 S-adenosyl-L-methionine = (sulfur carrier)-H + biotin + 2 5'-deoxyadenosine + 2 L-methionine + 2 oxidized [2Fe-2S]-[ferredoxin] [RHEA:22060]
